Pathway: Hormone signaling - Aspergillus fumigatus
KEGG pathway afm04081
Organism: Aspergillus fumigatus (Eukaryotes > Fungi > Ascomycetes > Eurotiomycetes)
Genes are placed on KEGG's reference pathway by orthology. The organism may not use every step.
Class: Environmental Information Processing > Signaling molecules and interaction

[Interactions and regulation (reference wiring, genes placed by orthology)]
3',5'-Cyclic AMP activates AFUA_2G12200 [PKA]/AFUA_5G08570 [PKA].
AFUA_5G12210 [GNB1] activates AFUA_6G06900 [RHOA].

[Genes]
AFUA_5G12210: G protein complex beta subunit SfaD [K04536]
AFUA_2G12200: cAMP-dependent protein kinase catalytic subunit PkaC1 [K04345; EC 2.7.11.11]
AFUA_5G08570: cAMP-dependent protein kinase catalytic subunit, putative [K04345; EC 2.7.11.11]
AFUA_1G12930: G protein complex alpha subunit GpaB [K04630]
AFUA_1G13140: G-protein complex alpha subunit GpaA/FadA [K04630]
AFUA_5G12920: iron-regulated transporter [K14685]
AFUA_6G06900: Rho GTPase Rho1 [K04513]
AFUA_3G10570: haemolysin-III channel protein Izh2 [K07297]
AFUA_4G02800: haemolysin-III family protein [K07297]
AFUA_6G01980: haemolysin-III family protein [K07297]
AFUA_6G07160: IZH family channel protein (Izh3) [K07297]
